# Integrin signaling - Lethenteron reissneri (Far Eastern brook lamprey)
KEGG pathway lrj04518
Organism: Lethenteron reissneri (Far Eastern brook lamprey) (Eukaryotes > Animals > other Vertebrates > Jawless fishes)
The steps and any description are KEGG's general ones. This genome's genes are matched to them by orthology.

[Interactions and regulation (reference wiring, genes placed by orthology)]
* LAMA2 group (LAMA2, 133344219 [LAMA1_2], 133342687 [LAMB2], 133349442 [LAMB2], 133355505 [LAMB2]) activates 133345139 [ITGB1] group (133345139 [ITGB1], 133345855 [ITGB1], 133349689 [ITGB1], 133358337 [ITGB1]).
* 133358303 [FN1] activates 133345139 [ITGB1] group.
* 133358303 [FN1] activates 133345139 [ITGB1] group.
* 133344558 [COL1A] group (133344558 [COL1A], 133357479 [COL2A], 133358221 [COL2A], 133357339 [COL4A], 133357606 [COL4A]) activates 133345139 [ITGB1] group.
* LAMA2 group activates 133345139 [ITGB1] group.
* 133344558 [COL1A] group activates 133345139 [ITGB1] group.
* LAMA2 group activates 133345139 [ITGB1] group.
* RELN activates 133345139 [ITGB1] group.
* THBS1/133356245 [THBS1] activates 133345139 [ITGB1] group.
* LAMA2 group activates the complex of 133345139 [ITGB1] group + 133346119 [ITGA6] group (133346119 [ITGA6], 133349562 [ITGA6], 133349803 [ITGA6], 133358309 [ITGA6]).
* 133358303 [FN1] activates the complex of 133357460 [ITGA8] + 133345139 [ITGB1] group.
* VTN activates the complex of 133357460 [ITGA8] + 133345139 [ITGB1] group.
* THBS1/133356245 [THBS1] activates 133345139 [ITGB1] group.
* VTN activates 133345139 [ITGB1] group.
* VTN activates 133345976 [ITGB3].
* 133358303 [FN1] activates 133345976 [ITGB3].
* 133344558 [COL1A] group activates the complex of 133343791 [ITGA10] + 133345139 [ITGB1] group.
* 133344558 [COL1A] group activates 133345139 [ITGB1] group.
* LAMA2 group activates 133345139 [ITGB1] group.
* LAMA2 group activates the complex of 133346119 [ITGA6] group + ITGB4.
* 133358303 [FN1] activates 133345139 [ITGB1] group.
* THBS1/133356245 [THBS1] activates 133345139 [ITGB1] group.
* The complex of 133352003 [FREM1_2] + 133350619 [FRAS1] activates the complex of 133357460 [ITGA8] + 133345139 [ITGB1] group.
* 133358303 [FN1] activates 133345976 [ITGB3].
* THBS1/133356245 [THBS1] activates 133345976 [ITGB3].
* FGB/FGG/133350679 [FGA] activates 133345976 [ITGB3].
* THBS1/133356245 [THBS1] activates 133345976 [ITGB3].
* VTN activates 133358335 [ITGB5].
* FGB/FGG/133350679 [FGA] activates 133345976 [ITGB3].
* VTN activates 133345976 [ITGB3].
* 133358303 [FN1] activates 133346162 [ITGB6].
* FGB group (FGB, FGG, LAMA2, RELN, THBS1, VTN, 133344558 [COL1A], 133357479 [COL2A], 133358221 [COL2A], 133357339 [COL4A], 133357606 [COL4A], 133352003 [FREM1_2], 133350679 [FGA], 133358303 [FN1], 133344219 [LAMA1_2], 133342687 [LAMB2], 133349442 [LAMB2], 133355505 [LAMB2], 133356245 [THBS1], 133349569 [C3], 133349575 [C3], 133349576 [C3], 133350619 [FRAS1]) activates the complex of ITGB4 group (ITGB4, 133345139 [ITGB1], 133345855 [ITGB1], 133349689 [ITGB1], 133358337 [ITGB1], 133345976 [ITGB3], 133358335 [ITGB5], 133346162 [ITGB6]) + ITGA4 group (ITGA4, ITGA9, 133346119 [ITGA6], 133349562 [ITGA6], 133349803 [ITGA6], 133358309 [ITGA6], 133358197 [ITGA9], 133343791 [ITGA10], 133357460 [ITGA8]).
* The complex of ITGB4 group + ITGA4 group activates TLN2/133346467 [TLN], PXN/133348730 [PXN] and 133344092 [PTK2]/133352972 [PTK2].
* PXN/133348730 [PXN] activates 133339206 [ACTB_G1]/133340615 [ACTB_G1]/133353484 [ACTB_G1].
* TLN2/133346467 [TLN] activates 133339206 [ACTB_G1]/133340615 [ACTB_G1]/133353484 [ACTB_G1].
* 133344092 [PTK2]/133352972 [PTK2] activates PIK3CD/133352049 [PIK3R1_2_3].
* PIK3CD/133352049 [PIK3R1_2_3] indirectly activates 133347062 [AKT]/133356301 [AKT].
* 133346499 [RAC1] group (133346499 [RAC1], 133347715 [RAC1], 133352338 [RAC1], 133352488 [RAC1]) indirectly activates 133339206 [ACTB_G1]/133340615 [ACTB_G1]/133353484 [ACTB_G1].
* CDC42 indirectly activates 133339206 [ACTB_G1]/133340615 [ACTB_G1]/133353484 [ACTB_G1].
* PDGFA group (PDGFA, 133349995 [VEGFC_D], 133341343 [VEGFA], 133342311 [VEGFA], 133347270 [VEGFA], 133352593 [VEGFA], 133356358 [VEGFA], 133356998 [VEGFA], 133357007 [VEGFA]) activates FLT1 group (FLT1, 133346605 [IGF1R], 133351732 [MET], 133355399 [MET], 133342875 [PDGFRA], 133346943 [PDGFRA], 133346982 [PDGFRA]).

[Genes]
* PIK3CD (133351084): phosphatidylinositol 4,5-bisphosphate 3-kinase catalytic subunit delta isoform isoform X1 [K00922; EC 2.7.1.153]
* 133352049: phosphoinositide-3-kinase regulatory subunit alpha/beta/delta [K02649]
* 133358608: glycogen synthase kinase-3 beta-like isoform X1 [K03083; EC 2.7.11.26]
* 133350679: fibrinogen alpha chain [K03903]
* FGB (133342946): fibrinogen beta chain [K03904]
* FGG (133347653): fibrinogen gamma chain [K03905]
* 133349569: complement C3 [K03990]
* 133349575: complement C3-like [K03990]
* 133349576: LOW QUALITY PROTEIN: complement C3-like [K03990]
* PDGFA (133347413): platelet-derived growth factor subunit A [K04359]
* 133342875: platelet-derived growth factor receptor alpha-like [K04363; EC 2.7.10.1]
* 133346943: platelet-derived growth factor receptor alpha-like [K04363; EC 2.7.10.1]
* 133346982: platelet-derived growth factor receptor alpha-like [K04363; EC 2.7.10.1]
* 133346499: ras-related C3 botulinum toxin substrate 1-like [K04392]
* 133347715: ras-related C3 botulinum toxin substrate 1-like isoform X1 [K04392]
* 133352338: ras-related protein Rac1-like [K04392]
* 133352488: ras-related C3 botulinum toxin substrate 1 isoform X1 [K04392]
* CDC42 (133352501): cell division control protein 42 homolog [K04393]
* 133347062: RAC-alpha serine/threonine-protein kinase [K04456; EC 2.7.11.1]
* 133356301: RAC-alpha serine/threonine-protein kinase-like [K04456; EC 2.7.11.1]
* 133347528: G1/S-specific cyclin-D1 [K04503]
* 133346605: insulin-like growth factor 1 receptor [K05087; EC 2.7.10.1]
* FLT1 (133350042): vascular endothelial growth factor receptor 1 [K05098; EC 2.7.10.1]
* 133351732: LOW QUALITY PROTEIN: hepatocyte growth factor receptor-like [K05099; EC 2.7.10.1]
* 133355399: hepatocyte growth factor receptor-like isoform X1 [K05099; EC 2.7.10.1]
* 133341343: vascular endothelial growth factor A [K05448]
* 133342311: vascular endothelial growth factor A [K05448]
* 133347270: vascular endothelial growth factor A [K05448]
* 133352593: vascular endothelial growth factor A [K05448]
* 133356358: vascular endothelial growth factor A [K05448]
* 133356998: vascular endothelial growth factor A [K05448]
* 133357007: vascular endothelial growth factor A [K05448]
* 133349995: vascular endothelial growth factor C/D [K05449]
* 133344219: laminin, alpha 1/2 [K05637]
* LAMA2 (133353370): laminin, alpha 1/2 [K05637]
* 133339206: actin, cytoplasmic 2-like [K05692]
* 133340615: actin, cytoplasmic type 5 [K05692]
* 133353484: actin, cytoplasmic 2-like [K05692]
* 133358303: LOW QUALITY PROTEIN: fibronectin-like [K05717]
* 133345139: integrin beta-1-like [K05719]
* 133345855: integrin beta-1-like [K05719]
* 133349689: integrin beta-1-like isoform X1 [K05719]
* 133358337: integrin beta-1-B-like [K05719]
* 133344092: focal adhesion kinase 1-like [K05725; EC 2.7.10.2]
* 133352972: focal adhesion kinase 1-like isoform X1 [K05725; EC 2.7.10.2]
* PXN (133348465): paxillin [K05760]
* 133348730: paxillin [K05760]
* 133344558: collagen type I alpha [K06236]
* 133357339: LOW QUALITY PROTEIN: collagen alpha-5(IV) chain-like [K06237]
* 133357606: collagen alpha-2(IV) chain-like isoform X1 [K06237]
* 133342687: LOW QUALITY PROTEIN: laminin subunit beta-2-like [K06243]
* 133349442: LOW QUALITY PROTEIN: laminin subunit beta-2-like [K06243]
* 133355505: LOW QUALITY PROTEIN: laminin subunit beta-2-like [K06243]
* RELN (133349589): reelin [K06249; EC 3.4.21.-]
* VTN (133362083): vitronectin [K06251]
* TLN2 (133343726): talin [K06271]
* 133346467: talin [K06271]
* 133346119: integrin alpha-6-like isoform X1 [K06485]
* 133349562: integrin alpha-6-like [K06485]
* 133349803: LOW QUALITY PROTEIN: integrin alpha-6-like [K06485]
* 133358309: integrin alpha-6-like isoform X1 [K06485]
* 133345976: integrin beta-3-like [K06493]
* ITGB4 (133346748): LOW QUALITY PROTEIN: integrin beta-4 [K06525]
* 133357460: LOW QUALITY PROTEIN: integrin alpha-8-like [K06584]
* ITGA4 (133346229): integrin alpha 9 [K06585]
* ITGA9 (133349616): integrin alpha 9 [K06585]
* 133358197: integrin alpha 9 [K06585]
* 133343791: integrin alpha 10 [K06586]
* 133358335: integrin beta-5-like [K06588]
* 133346162: integrin beta 6 [K06589]
* 133361810: G1/S-specific cyclin-D2-like [K10151]
* THBS1 (133342390): thrombospondin 1 [K16857]
* 133356245: thrombospondin 1 [K16857]
* 133357479: LOW QUALITY PROTEIN: collagen alpha-1(II) chain-like [K19719]
* 133358221: collagen alpha-1(I) chain-like [K19719]
* 133350619: extracelluar matrix protein FRAS1 [K23379]
* 133352003: FRAS1-related extracelluar matrix protein 1/2 [K23380]
